One subsystem of EMBL GEMs Perlucidibaca aquatica BK296, a genome-scale metabolic model of Perlucidibaca aquatica BK296: 9 reactions and 8 genes.
The model file names no subsystems; reactions are grouped by the subsystem or pathway that their identifiers have in BiGG, VMH, KEGG or MetaCyc, so a group may be only a fragment of its pathway.

- D-Glucose 6-phosphate + Nicotinamide adenine dinucleotide phosphate <-> 6-phospho-D-glucono-1,5-lactone + H+ + Nicotinamide adenine dinucleotide phosphate - reduced in the cytosol. Glucose 6-phosphate dehydrogenase (EC 1.1.1.49), encoded by WP_068858660.1.
- 6-phospho-D-glucono-1,5-lactone + H2O -> 6-Phospho-D-gluconate + H+ in the cytosol. 6-phosphogluconolactonase (EC 3.1.1.31), encoded by WP_082968691.1.
- 6-Phospho-D-gluconate + Nicotinamide adenine dinucleotide phosphate -> CO2 + Nicotinamide adenine dinucleotide phosphate - reduced + D-Ribulose 5-phosphate in the cytosol. Phosphogluconate dehydrogenase (EC 1.1.1.44), encoded by WP_068858656.1.
- D-Ribulose 5-phosphate <-> D-Xylulose 5-phosphate in the cytosol. Ribulose 5-phosphate 3-epimerase (EC 5.1.3.1), encoded by WP_068857985.1.
- Alpha-D-Ribose 5-phosphate + D-Xylulose 5-phosphate <-> Glyceraldehyde 3-phosphate + Sedoheptulose 7-phosphate in the cytosol. Transketolase (EC 2.2.1.1), encoded by WP_068857944.1.
- Glyceraldehyde 3-phosphate + Sedoheptulose 7-phosphate <-> D-Erythrose 4-phosphate + D-Fructose 6-phosphate in the cytosol. Transaldolase (EC 2.2.1.2), encoded by WP_068858862.1.
- D-Erythrose 4-phosphate + D-Xylulose 5-phosphate <-> D-Fructose 6-phosphate + Glyceraldehyde 3-phosphate in the cytosol. Transketolase (EC 2.2.1.1), encoded by WP_068857944.1.
- Alpha-D-Ribose 5-phosphate <-> D-Ribulose 5-phosphate in the cytosol. Ribose-5-phosphate isomerase (EC 5.3.1.6), encoded by WP_068857581.1.
- D-Glucose 6-phosphate <-> Beta D glucose 6 phosphate in the cytosol. Glucose 6 phosphate isomerase (EC 5.3.1.9), encoded by WP_068860572.1.

Genes: WP_068858660.1, WP_068860572.1, WP_068858656.1, WP_082968691.1, WP_068857985.1, WP_068857581.1, WP_068858862.1, WP_068857944.1

Subsystem: Pentose phosphate pathway